MapMan bin: RNA processing > RNA modification > tRNA methylation > TRM11-TRM112 tRNA guanosine-methyltransferase complex > component TRM11
Species: Chlamydomonas reinhardtii
Database: MapMan bin assignment (PLAZA 5.0)
Identifier: 16.5.7.5.1
Parent bin: RNA processing > RNA modification > tRNA methylation > TRM11-TRM112 tRNA guanosine-methyltransferase complex

Genes assigned to this bin (1):
- CHLRE_08g359100v5 (uncharacterized protein)
